IMP biosynthesis via de novo pathway in Mycolicibacterium grossiae

Class: Purine metabolism. Proteins placed by automatic annotation (unreviewed entries).

Sub-pathway: IMP from 5-formamido-1-(5-phospho-D-ribosyl)imidazole-4-carboxamide
Step 1 of 1: IMP cyclohydrolase (EC 3.5.4.10); phosphoribosylaminoimidazolecarboxamide formyltransferase (EC 2.1.2.3). Genes: purH (BEL07_00380, A0A1E8QB93)
  IMP + H2O = 5-formamido-1-(5-phospho-D-ribosyl)imidazole-4-carboxamide [RHEA:18445]
  (6R)-10-formyltetrahydrofolate + 5-amino-1-(5-phospho-beta-D-ribosyl)imidazole-4-carboxamide = 5-formamido-1-(5-phospho-D-ribosyl)imidazole-4-carboxamide + (6S)-5,6,7,8-tetrahydrofolate [RHEA:22192]

Sub-pathway: N(1)-(5-phospho-D-ribosyl)glycinamide from 5-phospho-alpha-D-ribose 1-diphosphate
Step 1 of 2: amidophosphoribosyltransferase (EC 2.4.2.14). Genes: purF (BEL07_28520, A0A1E8PW04)
  5-phospho-beta-D-ribosylamine + L-glutamate + diphosphate = 5-phospho-alpha-D-ribose 1-diphosphate + L-glutamine + H2O [RHEA:14905]
Step 2 of 2: phosphoribosylamine--glycine ligase (EC 6.3.4.13). Genes: purD (BEL07_13550, A0A1E8Q582)
  5-phospho-beta-D-ribosylamine + glycine + ATP = N(1)-(5-phospho-beta-D-ribosyl)glycinamide + ADP + phosphate + H(+) [RHEA:17453]

Sub-pathway: N(2)-formyl-N(1)-(5-phospho-D-ribosyl)glycinamide from N(1)-(5-phospho-D-ribosyl)glycinamide (10-formyl THF route)
Step 1 of 1: phosphoribosylglycinamide formyltransferase 1 (EC 2.1.2.2). Genes: purN (BEL07_00375, A0A1E8QBH2)
  N(1)-(5-phospho-beta-D-ribosyl)glycinamide + (6R)-10-formyltetrahydrofolate = N(2)-formyl-N(1)-(5-phospho-beta-D-ribosyl)glycinamide + (6S)-5,6,7,8-tetrahydrofolate + H(+) [RHEA:15053]

Sub-pathway: 5-amino-1-(5-phospho-D-ribosyl)imidazole from N(2)-formyl-N(1)-(5-phospho-D-ribosyl)glycinamide
Step 1 of 2: phosphoribosylformylglycinamidine synthase (EC 6.3.5.3). Genes: purL (BEL07_13430, A0A1E8Q4K0), purS (BEL07_13475, A0A1E8Q543)
  N(2)-formyl-N(1)-(5-phospho-beta-D-ribosyl)glycinamide + L-glutamine + ATP + H2O = 2-formamido-N(1)-(5-O-phospho-beta-D-ribosyl)acetamidine + L-glutamate + ADP + phosphate + H(+) [RHEA:17129]
Step 1 of 2: phosphoribosylformylglycinamidine synthase (EC 6.3.5.3); glutaminase (EC 3.5.1.2). Genes: purQ (BEL07_13470, A0A1E8Q3I3)
  N(2)-formyl-N(1)-(5-phospho-beta-D-ribosyl)glycinamide + L-glutamine + ATP + H2O = 2-formamido-N(1)-(5-O-phospho-beta-D-ribosyl)acetamidine + L-glutamate + ADP + phosphate + H(+) [RHEA:17129]
  L-glutamine + H2O = L-glutamate + NH4(+) [RHEA:15889]
Step 2 of 2: phosphoribosylformylglycinamidine cyclo-ligase (EC 6.3.3.1). Genes: purM (BEL07_28505, A0A1E8PVQ0)
  2-formamido-N(1)-(5-O-phospho-beta-D-ribosyl)acetamidine + ATP = 5-amino-1-(5-phospho-beta-D-ribosyl)imidazole + ADP + phosphate + H(+) [RHEA:23032]

Sub-pathway: 5-amino-1-(5-phospho-D-ribosyl)imidazole-4-carboxylate from 5-amino-1-(5-phospho-D-ribosyl)imidazole (N5-CAIR route)
Step 1 of 2: 5-(carboxyamino)imidazole ribonucleotide synthase (EC 6.3.4.18). Genes: purK (BEL07_26985, A0A1E8PX26)
  5-amino-1-(5-phospho-beta-D-ribosyl)imidazole + hydrogencarbonate + ATP = 5-carboxyamino-1-(5-phospho-D-ribosyl)imidazole + ADP + phosphate + 2 H(+) [RHEA:19317]
Step 2 of 2: 5-(carboxyamino)imidazole ribonucleotide mutase (EC 5.4.99.18). Genes: purE (BEL07_26980, A0A1E8PX66)
  5-carboxyamino-1-(5-phospho-D-ribosyl)imidazole + H(+) = 5-amino-1-(5-phospho-D-ribosyl)imidazole-4-carboxylate [RHEA:13193]

Sub-pathway: 5-amino-1-(5-phospho-D-ribosyl)imidazole-4-carboxamide from 5-amino-1-(5-phospho-D-ribosyl)imidazole-4-carboxylate
Step 1 of 2: phosphoribosylaminoimidazolesuccinocarboxamide synthase (EC 6.3.2.6). Genes: purC (BEL07_13510, A0A1E8Q5M6)
  5-amino-1-(5-phospho-D-ribosyl)imidazole-4-carboxylate + L-aspartate + ATP = (2S)-2-[5-amino-1-(5-phospho-beta-D-ribosyl)imidazole-4-carboxamido]succinate + ADP + phosphate + 2 H(+) [RHEA:22628]
Step 2 of 2: adenylosuccinate lyase (EC 4.3.2.2). Genes: BEL07_13530 (A0A1E8Q4B8)
  (2S)-2-[5-amino-1-(5-phospho-beta-D-ribosyl)imidazole-4-carboxamido]succinate = 5-amino-1-(5-phospho-beta-D-ribosyl)imidazole-4-carboxamide + fumarate [RHEA:23920]
  N(6)-(1,2-dicarboxyethyl)-AMP = fumarate + AMP [RHEA:16853]
